MapMan bin: Protein modification > methylation
Species: Cucumis sativus
Database: MapMan bin assignment (MapMan store resource 536)
Identifier: 18.10
Parent bin: Protein modification
Child terms with annotated genes: Protein modification > methylation > lysine N-methyltransferase activities (7); Protein modification > methylation > arginine N-methyltransferase activities (2); Protein modification > methylation > glutamate O-carboxy-methyltransferase (1); Protein modification > methylation > isoprenylcysteine O-carboxy-methyltransferase (1)

Protein modification > methylation > lysine N-methyltransferase activities (7):
- csav3_3g021090
- csav3_4g029950
- csav3_5g028150
- csav3_2g008340
- csav3_4g033510
- csav3_5g026250
- csav3_6g041250

Protein modification > methylation > arginine N-methyltransferase activities (2):
csav3_1g029740, csav3_5g004210

Protein modification > methylation > glutamate O-carboxy-methyltransferase (1):
csav3_4g007750

Protein modification > methylation > isoprenylcysteine O-carboxy-methyltransferase (1):
csav3_6g005870
